Histidine metabolism - Numida meleagris (helmeted guineafowl)
KEGG pathway nmel00340
Organism: Numida meleagris (helmeted guineafowl) (Eukaryotes > Animals > Birds > Galliformes)
Projected from a reference pathway through KEGG orthologs, so not all of it need apply to this organism.
Class: Metabolism > Amino acid metabolism

Histidine degradation, histidine => N-formiminoglutamate => glutamate (module M00045, complete in this genome)
1. L-Histidine => Urocanate. L-Histidine <=> Urocanate + Ammonia (R01168, EC 4.3.1.3). Catalysed by histidine ammonia-lyase: HAL (110396275).
2. Urocanate => 4-Imidazolone-5-propanoate. 4-Imidazolone-5-propanoate <=> Urocanate + H2O (R02914, EC 4.2.1.49). Catalysed by urocanate hydratase: UROC1 (110404800).
3. 4-Imidazolone-5-propanoate => N-Formimino-L-glutamate. 4-Imidazolone-5-propanoate + H2O <=> N-Formimino-L-glutamate (R02288, EC 3.5.2.7). Catalysed by imidazolonepropionase: AMDHD1 (110396226).
4. N-Formimino-L-glutamate => N-Formyl-L-glutamate. Reaction R02286. No gene is listed for this step.
5. N-Formyl-L-glutamate => L-Glutamate. Reaction R00525. No gene is listed for this step.
* Alternative to steps 4-5: N-Formimino-L-glutamate <=> L-Glutamate. 5-Formiminotetrahydrofolate + L-Glutamate <=> Tetrahydrofolate + N-Formimino-L-glutamate (R02287, EC 2.1.2.5). Catalysed by glutamate formiminotransferase / formiminotetrahydrofolate cyclodeaminase: FTCD (110399576).

Further reactions
* N(pi)-Methyl-L-histidine => beta-Alanyl-N(pi)-methyl-L-histidine. ATP + N(pi)-Methyl-L-histidine + beta-Alanine <=> ADP + Orthophosphate + beta-Alanyl-N(pi)-methyl-L-histidine (R03286, EC 6.3.2.11). Catalysed by carnosine synthase: 110390570.
* beta-Alanyl-N(pi)-methyl-L-histidine => N(pi)-Methyl-L-histidine. beta-Alanyl-N(pi)-methyl-L-histidine + H2O <=> beta-Alanine + N(pi)-Methyl-L-histidine (R03288, EC 3.4.13.20). Catalysed by beta-Ala-His dipeptidase: CNDP1 (110394441).
* Imidazole-4-acetaldehyde => Imidazole-4-acetate. Imidazole-4-acetaldehyde + NAD+ + H2O <=> Imidazole-4-acetate + NADH + H+ (R04065, EC 1.2.1.3). Catalysed by aldehyde dehydrogenase (NAD+): ALDH2 (110406630), ALDH3A2 (110407636); aldehyde dehydrogenase family 9 member A1: ALDH9A1 (110402617); aldehyde dehydrogenase family 7 member A1: ALDH7A1 (110389971).
* N-Formyl-L-aspartate => L-Aspartate. N-Formyl-L-aspartate + H2O <=> Formate + L-Aspartate (R00526, EC 3.5.1.15). Catalysed by aspartoacylase: ASPA (110407641).
* L-Histidine => Carnosine. ATP + L-Histidine + beta-Alanine <=> ADP + Orthophosphate + Carnosine (R01164, EC 6.3.2.11). Catalysed by carnosine synthase: 110390570.
* Carnosine => L-Histidine. Carnosine + H2O <=> beta-Alanine + L-Histidine (R01166, EC 3.4.13.18, 3.4.13.20). Catalysed by beta-Ala-His dipeptidase: CNDP1; cytosolic nonspecific dipeptidase: CNDP2 (110394204).
* L-Histidine => Histamine. L-Histidine <=> Histamine + CO2 (R01167, EC 4.1.1.22). Catalysed by histidine decarboxylase: HDC (110403614).
* Histamine => Imidazole-4-acetaldehyde. Histamine + Oxygen + H2O <=> Imidazole-4-acetaldehyde + Ammonia + Hydrogen peroxide (R02150, EC 1.4.3.22). Catalysed by diamine oxidase: AOC1 (110390704).
* Histamine => N-Methylhistamine. S-Adenosyl-L-methionine + Histamine <=> S-Adenosyl-L-homocysteine + N-Methylhistamine (R02155, EC 2.1.1.8). Catalysed by histamine N-methyltransferase: 110400130.
* N-Methylhistamine => Methylimidazole acetaldehyde. N-Methylhistamine + H2O + Oxygen <=> Methylimidazole acetaldehyde + Ammonia + Hydrogen peroxide (R04674, EC 1.4.3.22, 1.4.3.4). Catalysed by monoamine oxidase: 110403719, 110403733; diamine oxidase: AOC1.
* Methylimidazole acetaldehyde => Methylimidazoleacetic acid. Methylimidazole acetaldehyde + NAD+ + H2O <=> Methylimidazoleacetic acid + NADH + H+ (R04996, EC 1.2.1.5). Catalysed by aldehyde dehydrogenase (NAD(P)+): NDUFS8 (110401241), 110401243, 110401244.
* Carnosine => beta-Alanyl-N(pi)-methyl-L-histidine. S-Adenosyl-L-methionine + Carnosine <=> S-Adenosyl-L-homocysteine + beta-Alanyl-N(pi)-methyl-L-histidine (R02144, EC 2.1.1.22). Catalysed by carnosine N-methyltransferase: CARNMT1 (110390380); carnosine N-methyltransferase: 110400388.

Compounds on the reference map, across all species
L-Glutamate; 2-Oxoglutarate; L-Aspartate; 5-Phospho-alpha-D-ribose 1-diphosphate; L-Histidine; Carnosine; Histamine; N-Formimino-L-glutamate; Urocanate; L-Histidinol; N-Formyl-L-aspartate; N-Formyl-L-glutamate; L-Histidinol phosphate; N(pi)-Methyl-L-histidine; beta-Alanyl-N(pi)-methyl-L-histidine; 3-(Imidazol-4-yl)-2-oxopropyl phosphate; L-Histidinal; 1-(5-Phospho-D-ribosyl)-ATP; Phosphoribosyl-AMP; Imidazole-4-acetate; Imidazol-5-yl-pyruvate; N-Formimino-L-aspartate; 4-Imidazolone-5-propanoate; 1-(5-Phosphoribosyl)imidazole-4-acetate; D-erythro-1-(Imidazol-4-yl)glycerol 3-phosphate; 1-(5'-Phosphoribosyl)-5-amino-4-imidazolecarboxamide; 5-(5-Phospho-D-ribosylaminoformimino)-1-(5-phosphoribosyl)-imidazole-4-carboxamide; N-(5'-Phospho-D-1'-ribulosylformimino)-5-amino-1-(5''-phospho-D-ribosyl)-4-imidazolecarboxamide; N-Methylhistamine; Imidazole-4-acetaldehyde; (1-Ribosylimidazole)-4-acetate; 4-Imidazolone-5-acetate; 4-(beta-Acetylaminoethyl)imidazole; Hydantoin-5-propionate; Imidazole lactate; Ergothioneine; Thiourocanic acid; 4-Oxoglutaramate; Hercynine; Methylimidazole acetaldehyde; Methylimidazoleacetic acid; N-Carbamyl-L-glutamate; Isoglutamine; Formylisoglutamine; Dihydrourocanate; S-(Hercyn-2-yl)-L-cysteine S-oxide; gamma-L-Glutamyl-S-(hercyn-2-yl)-L-cysteine S-oxide

Modules complete in this genome
* Histidine degradation, histidine => N-formiminoglutamate => glutamate (M00045)

Related pathways
* Pentose phosphate pathway; Purine metabolism; Alanine, aspartate and glutamate metabolism
